Organism: Oryza sativa ssp. japonica
Source: MapMan bin assignment (PLAZA 5.0)

Genes assigned to this bin (1):
- LOC4337332 (uncharacterized LOC4337332)

MapMan bin: Cell cycle organisation > organellar DNA replication > genome stability maintenance > RecA-activity modulator (RecX)
Identifier: 13.5.8.3
Parent bin: Cell cycle organisation > organellar DNA replication > genome stability maintenance
